Cagra.2795s0001 targets
Capsella grandiflora, PlantRegMap

Method: promoter motif matches that lie in conserved elements or pass the FunTFBS conservation filter

Targets with a functional binding site (FunTFBS) (9):
Cagra.0434s0064 Cagra.0578s0017 Cagra.0769s0001 Cagra.2826s0012 Cagra.2991s0051 Cagra.3675s0007 Cagra.4222s0005 Cagra.5118s0049 Cagra.5249s0029

Targets with a motif in a conserved element (72):
Cagra.0807s0029, Cagra.5588s0003, Cagra.3392s0019, Cagra.6207s0002, Cagra.1043s0008, Cagra.2197s0044, Cagra.0562s0043, Cagra.0050s0065, Cagra.3392s0020, Cagra.4396s0018, Cagra.0380s0021, Cagra.1945s0003, Cagra.0007s0034, Cagra.5414s0054, Cagra.1043s0010, Cagra.6624s0013, Cagra.0897s0079, Cagra.1398s0043, Cagra.0248s0011, Cagra.10637s0001, Cagra.2925s0031, Cagra.0612s0025, Cagra.1968s0066, Cagra.1504s0057, Cagra.3356s0073,
Cagra.2925s0032, Cagra.8062s0001, Cagra.0003s0038, Cagra.1036s0037, Cagra.1189s0050, Cagra.0094s0031, Cagra.8477s0014, Cagra.1508s0139, Cagra.1671s0118, Cagra.0338s0018, Cagra.4031s0011, Cagra.0897s0061, Cagra.2418s0028, Cagra.3957s0013, Cagra.0096s0023, Cagra.2117s0040, Cagra.0613s0015, Cagra.5770s0008, Cagra.1968s0067, Cagra.0050s0113, Cagra.1504s0056, Cagra.2552s0012, Cagra.2438s0039, Cagra.2240s0040, Cagra.1822s0010,
Cagra.0503s0001, Cagra.0096s0027, Cagra.1838s0002, Cagra.1508s0140, Cagra.6066s0005, Cagra.0612s0024, Cagra.1945s0004, Cagra.2495s0029, Cagra.4091s0026, Cagra.0248s0059, Cagra.2925s0030, Cagra.1398s0044, Cagra.2374s0006, Cagra.0342s0035, Cagra.0906s0015, Cagra.0342s0050, Cagra.0084s0002, Cagra.0094s0011, Cagra.1671s0133, Cagra.9568s0010, Cagra.4849s0005, Cagra.0338s0017
